CDP-diacylglycerol biosynthesis in Ceratobasidium theobromae

Class: Phospholipid metabolism. Proteins placed by automatic annotation (unreviewed entries).

Sub-pathway: CDP-diacylglycerol from sn-glycerol 3-phosphate
Step 3 of 3: phosphatidate cytidylyltransferase (EC 2.7.7.41). Genes: CTheo_3980 (A0A5N5QLC7)
  a 1,2-diacyl-sn-glycero-3-phosphate + CTP + H(+) = a CDP-1,2-diacyl-sn-glycerol + diphosphate [RHEA:16229]

Not placed at a step:
Other members. Genes: CTheo_2853 (A0A5N5QPI0)
